Organism: Halobacterium bonnevillei. Proteins placed by automatic annotation (unreviewed entries).

Sub-pathway: L-threonine from L-aspartate
Step 1 of 5: aspartate kinase (EC 2.7.2.4). Genes: GRX66_12105 (A0A6B0SQN3)
  L-aspartate + ATP = 4-phospho-L-aspartate + ADP [RHEA:23776]

Not placed at a step:
Other members. Genes: GRX66_17250 (A0A6B0SRS8)

Pathway: L-threonine biosynthesis (amino-acid biosynthesis) in Halobacterium bonnevillei.
